UMP biosynthesis via salvage pathway in Shimia litoralis

Class: Pyrimidine metabolism. Proteins placed by automatic annotation (unreviewed entries).

Sub-pathway: UMP from uracil
Step 1 of 1: uracil phosphoribosyltransferase (EC 2.4.2.9). Genes: upp (FAP39_05090, A0A4U7N7C8)
  UMP + diphosphate = 5-phospho-alpha-D-ribose 1-diphosphate + uracil [RHEA:13017]
